Folate biosynthesis - Fusobacterium ulcerans
KEGG pathway ful00790
Organism: Fusobacterium ulcerans (Prokaryotes > Bacteria > Fusobacteriota > Fusobacterium)
The steps and any description are KEGG's general ones. This genome's genes are matched to them by orthology.
Class: Metabolism > Metabolism of cofactors and vitamins

## Tetrahydrofolate biosynthesis, GTP => THF (module M00126, partly present)
(1) GTP => Formamidopyrimidine nucleoside triphosphate. GTP + H2O <=> Formamidopyrimidine nucleoside triphosphate (R00428, EC 3.5.4.16). Catalysed by GTP cyclohydrolase IA: folE (C4N20_09500); GTP cyclohydrolase I: C4N20_06915.
(2) Formamidopyrimidine nucleoside triphosphate => 2,5-Diaminopyrimidine nucleoside triphosphate. Formamidopyrimidine nucleoside triphosphate + H2O <=> 2,5-Diaminopyrimidine nucleoside triphosphate + Formate (R05046, EC 3.5.4.16). Catalysed by GTP cyclohydrolase IA: folE; GTP cyclohydrolase I: C4N20_06915.
(3) 2,5-Diaminopyrimidine nucleoside triphosphate <=> 2,5-Diamino-6-(5'-triphosphoryl-3',4'-trihydroxy-2'-oxopentyl)-amino-4-oxopyrimidine (R05048, EC 3.5.4.16). Catalysed by GTP cyclohydrolase IA: folE; GTP cyclohydrolase I: C4N20_06915.
(4) 2,5-Diamino-6-(5'-triphosphoryl-3',4'-trihydroxy-2'-oxopentyl)-amino-4-oxopyrimidine => 7,8-Dihydroneopterin 3'-triphosphate. 7,8-Dihydroneopterin 3'-triphosphate + H2O <=> 2,5-Diamino-6-(5'-triphosphoryl-3',4'-trihydroxy-2'-oxopentyl)-amino-4-oxopyrimidine (R04639, EC 3.5.4.16). Catalysed by GTP cyclohydrolase IA: folE; GTP cyclohydrolase I: C4N20_06915.
(5) 7,8-Dihydroneopterin 3'-triphosphate => Dihydroneopterin phosphate. Reaction R04638. No gene is listed for this step.
(6) Dihydroneopterin phosphate => 7,8-Dihydroneopterin. Reaction R04621. No gene is listed for this step.
* Alternative to steps 5-6: 7,8-Dihydroneopterin 3'-triphosphate => 7,8-Dihydroneopterin. 7,8-Dihydroneopterin 3'-triphosphate + 3 H2O <=> 7,8-Dihydroneopterin + 3 Orthophosphate (R04620, EC 3.1.3.1). Catalysed by alkaline phosphatase: C4N20_06395.
(7) 7,8-Dihydroneopterin => 6-(Hydroxymethyl)-7,8-dihydropterin. 7,8-Dihydroneopterin <=> Glycolaldehyde + 6-(Hydroxymethyl)-7,8-dihydropterin (R03504, EC 4.1.2.25). Catalysed by dihydroneopterin aldolase / 2-amino-4-hydroxy-6-hydroxymethyldihydropteridine diphosphokinase: C4N20_09505.
(8) 6-(Hydroxymethyl)-7,8-dihydropterin => 6-Hydroxymethyl-7,8-dihydropterin diphosphate. ATP + 6-(Hydroxymethyl)-7,8-dihydropterin <=> AMP + 6-Hydroxymethyl-7,8-dihydropterin diphosphate (R03503, EC 2.7.6.3). Catalysed by dihydroneopterin aldolase / 2-amino-4-hydroxy-6-hydroxymethyldihydropteridine diphosphokinase: C4N20_09505.
(9) From the product of step 7: 6-(Hydroxymethyl)-7,8-dihydropterin => Dihydropteroate. 6-(Hydroxymethyl)-7,8-dihydropterin + 4-Aminobenzoate <=> Dihydropteroate + H2O (R03066, EC 2.5.1.15). Catalysed by dihydropteroate synthase: folP (C4N20_09520).
(10) From the product of step 8: 6-Hydroxymethyl-7,8-dihydropterin diphosphate => Dihydropteroate. 6-Hydroxymethyl-7,8-dihydropterin diphosphate + 4-Aminobenzoate <=> Diphosphate + Dihydropteroate (R03067, EC 2.5.1.15). Catalysed by dihydropteroate synthase: folP.
(11) Dihydropteroate => Dihydrofolate. ATP + Dihydropteroate + L-Glutamate <=> ADP + Orthophosphate + Dihydrofolate (R02237, EC 6.3.2.12, 6.3.2.17). Catalysed by dihydrofolate synthase / folylpolyglutamate synthase: C4N20_15270.
(12) Dihydrofolate <=> Tetrahydrofolate. Tetrahydrofolate + NAD+ <=> Dihydrofolate + NADH + H+ (R00936, EC 1.5.1.3). Catalysed by dihydrofolate reductase: C4N20_07605. Alternatively: Tetrahydrofolate + NADP+ <=> Dihydrofolate + NADPH + H+ (R00939, EC 1.5.1.3). Catalysed by dihydrofolate reductase: C4N20_07605.

## Molybdenum cofactor biosynthesis, GTP => molybdenum cofactor (module M00880, partly present)
(1) GTP => (8S)-3',8-Cyclo-7,8-dihydroguanosine 5'-triphosphate. GTP + S-Adenosyl-L-methionine + Reduced acceptor <=> (8S)-3',8-Cyclo-7,8-dihydroguanosine 5'-triphosphate + 5'-Deoxyadenosine + L-Methionine + Acceptor (R09394, EC 4.1.99.22). Catalysed by GTP 3',8-cyclase: moaA (C4N20_15340), moaA (C4N20_08045).
(2) (8S)-3',8-Cyclo-7,8-dihydroguanosine 5'-triphosphate => Precursor Z. (8S)-3',8-Cyclo-7,8-dihydroguanosine 5'-triphosphate + H2O <=> Precursor Z + Diphosphate (R11372, EC 4.6.1.17). Catalysed by cyclic pyranopterin monophosphate synthase: moaC (C4N20_12550).
(3) Precursor Z => Molybdopterin. Reaction R09395. No gene is listed for this step.
(4) Molybdopterin => Adenylated molybdopterin. ATP + Molybdopterin <=> Diphosphate + Adenylated molybdopterin (R09726, EC 2.7.7.75). Catalysed by molybdopterin adenylyltransferase: C4N20_12530.
(5) Adenylated molybdopterin => Molybdoenzyme molybdenum cofactor. Adenylated molybdopterin + Molybdate <=> Molybdoenzyme molybdenum cofactor + AMP + H2O (R09735, EC 2.10.1.1). Catalysed by molybdopterin molybdotransferase: C4N20_08035.

## Further reactions
* GTP => 2,5-Diamino-6-(5-phospho-D-ribosylamino)pyrimidin-4(3H)-one. GTP + 4 H2O <=> Formate + 2,5-Diamino-6-(5-phospho-D-ribosylamino)pyrimidin-4(3H)-one + 2 Orthophosphate (R00425, EC 3.5.4.25). Catalysed by 3,4-dihydroxy 2-butanone 4-phosphate synthase / GTP cyclohydrolase II: C4N20_08635.
* 4-(beta-D-Ribofuranosyl)aniline 5'-phosphate + 6-Hydroxymethyl-7,8-dihydropterin diphosphate => N-[(7,8-Dihydropterin-6-yl)methyl]-4-(beta-D-ribofuranosyl)aniline 5'-phosphate. 6-Hydroxymethyl-7,8-dihydropterin diphosphate + 4-(beta-D-Ribofuranosyl)aniline 5'-phosphate <=> N-[(7,8-Dihydropterin-6-yl)methyl]-4-(beta-D-ribofuranosyl)aniline 5'-phosphate + Diphosphate (R10339, EC 2.5.1.105). Catalysed by 7,8-dihydropterin-6-yl-methyl-4-(beta-D-ribofuranosyl)aminobenzene 5'-phosphate synthase: C4N20_05880.
* Dihydrofolate <=> Folate. Dihydrofolate + NAD+ <=> Folate + NADH + H+ (R02235, EC 1.5.1.3). Catalysed by dihydrofolate reductase: C4N20_07605.
* Folate => Tetrahydrofolate. Tetrahydrofolate + 2 NAD+ <=> Folate + 2 NADH + 2 H+ (R00937, EC 1.5.1.3). Catalysed by dihydrofolate reductase: C4N20_07605.
* Tetrahydrofolate <=> THF-L-glutamate. ATP + Tetrahydrofolate + L-Glutamate <=> ADP + Orthophosphate + THF-L-glutamate (R00942, EC 6.3.2.17). Catalysed by dihydrofolate synthase / folylpolyglutamate synthase: C4N20_15270.
* Folate => Tetrahydrofolate. Tetrahydrofolate + 2 NADP+ <=> Folate + 2 NADPH + 2 H+ (R00940, EC 1.5.1.3). Catalysed by dihydrofolate reductase: C4N20_07605.
* Dihydrofolate <=> Folate. Dihydrofolate + NADP+ <=> Folate + NADPH + H+ (R02236, EC 1.5.1.3). Catalysed by dihydrofolate reductase: C4N20_07605.
* 7,8-Dihydrobiopterin => Tetrahydrobiopterin. Tetrahydrobiopterin + NADP+ <=> 7,8-Dihydrobiopterin + NADPH + H+ (R11765, EC 1.5.1.3). Catalysed by dihydrofolate reductase: C4N20_07605.
* Molybdoenzyme molybdenum cofactor => Guanylyl molybdenum cofactor. Molybdoenzyme molybdenum cofactor + GTP <=> Guanylyl molybdenum cofactor + Diphosphate (R11581, EC 2.7.7.77). Catalysed by molybdopterin-guanine dinucleotide biosynthesis protein: mobB (C4N20_08040).
* THF-polyglutamate <=> THF-polyglutamate. ATP + THF-polyglutamate(n) + L-Glutamate <=> ADP + Orthophosphate + THF-polyglutamate(n+1) (R04241, EC 6.3.2.17). Catalysed by dihydrofolate synthase / folylpolyglutamate synthase: C4N20_15270.
